Pathway: Steroid degradation - Sphingomonas panacis
KEGG pathway span00984
Organism: Sphingomonas panacis (Prokaryotes > Bacteria > Alphaproteobacteria > Sphingomonas)
The steps and any description are KEGG's general ones. This genome's genes are matched to them by orthology.
Class: Metabolism > Xenobiotics biodegradation and metabolism

[Reactions]
* 3-Hydroxy-9,10-secoandrosta-1,3,5(10)-triene-9,17-dione => 3,4-Dihydroxy-9,10-secoandrosta-1,3,5(10)-triene-9,17-dione. 3-Hydroxy-9,10-secoandrosta-1,3,5(10)-triene-9,17-dione + Reduced FMN + Oxygen <=> 3,4-Dihydroxy-9,10-secoandrosta-1,3,5(10)-triene-9,17-dione + FMN + H2O (R09819, EC 1.14.14.12). Catalysed by 3-hydroxy-9,10-secoandrosta-1,3,5(10)-triene-9,17-dione monooxygenase reductase component: AWL63_12415.
* 3-Hydroxy-5,9,17-trioxo-4,5:9,10-disecoandrosta-1(10),2-dien-4-oate => 3-[(3aS,4S,7aS)-7a-Methyl-1,5-dioxo-octahydro-1H-inden-4-yl]propanoate. 3-Hydroxy-5,9,17-trioxo-4,5:9,10-disecoandrosta-1(10),2-dien-4-oate + H2O <=> 3-[(3aS,4S,7aS)-7a-Methyl-1,5-dioxo-octahydro-1H-inden-4-yl]propanoate + (2Z,4Z)-2-Hydroxyhexa-2,4-dienoate (R09883, EC 3.7.1.17). Catalysed by 4,5:9,10-diseco-3-hydroxy-5,9,17-trioxoandrosta-1(10),2-diene-4-oate hydrolase: AWL63_19985.
* 3-[(3aS,4S,5R,7aS)-5-Hydroxy-7a-methyl-1-oxooctahydro-1H-inden-4-yl]-3-oxopropanoyl-CoA => Acetyl-CoA + (3aS,4S,5R,7aS)-5-Hydroxy-7a-methyl-1-oxooctahydro-1H-indene-4-carboxyl-CoA. 3-[(3aS,4S,5R,7aS)-5-Hydroxy-7a-methyl-1-oxooctahydro-1H-inden-4-yl]-3-oxopropanoyl-CoA + CoA <=> (3aS,4S,5R,7aS)-5-Hydroxy-7a-methyl-1-oxooctahydro-1H-indene-4-carboxyl-CoA + Acetyl-CoA (R13479, EC 2.3.1.16). Catalysed by acetyl-CoA acyltransferase: AWL63_03460, AWL63_04215, AWL63_16365, AWL63_24085.
* 9-Carboxy-6-methyl-3,7-dioxononanoyl-CoA => Acetyl-CoA + 7-Carboxy-4-methyl-5-oxoheptanoyl-CoA. 9-Carboxy-6-methyl-3,7-dioxononanoyl-CoA + CoA <=> 7-Carboxy-4-methyl-5-oxoheptanoyl-CoA + Acetyl-CoA (R13483, EC 2.3.1.16). Catalysed by acetyl-CoA acyltransferase: AWL63_03460, AWL63_04215, AWL63_16365, AWL63_24085.
* (25R)-3-Oxocholest-4-en-26-oyl-CoA <=> (25S)-3-Oxocholest-4-en-26-oyl-CoA (R13462, EC 5.1.99.4). Catalysed by alpha-methylacyl-CoA racemase: AWL63_01735, AWL63_04200.
* 3,24-Dioxocholest-4-en-26-oyl-CoA => Propanoyl-CoA + 3-Oxochol-4-en-24-oyl-CoA. 3,24-Dioxocholest-4-en-26-oyl-CoA + CoA <=> 3-Oxochol-4-en-24-oyl-CoA + Propanoyl-CoA (R13467, EC 2.3.1.16). Catalysed by acetyl-CoA acyltransferase: AWL63_03460, AWL63_04215, AWL63_16365, AWL63_24085.
* 3,22-Dioxochol-4-en-24-oyl-CoA => Acetyl-CoA + 3-Oxopregnene-20-carboxyl-CoA. 3,22-Dioxochol-4-en-24-oyl-CoA + CoA <=> 3-Oxopregnene-20-carboxyl-CoA + Acetyl-CoA (R13471, EC 2.3.1.16). Catalysed by acetyl-CoA acyltransferase: AWL63_03460, AWL63_04215, AWL63_16365, AWL63_24085.

[Compounds on the reference map, across all species]
Pyruvate; Acetyl-CoA; Succinyl-CoA; Propanoyl-CoA; Cholesterol; Androstenedione; Propanal; Testosterone; Cholest-4-en-3-one; 5alpha-Androstane-3,17-dione; Dehydroepiandrosterone; 3,4-Dihydroxy-9,10-secoandrosta-1,3,5(10)-triene-9,17-dione; 3-Hydroxy-5,9,17-trioxo-4,5:9,10-disecoandrosta-1(10),2-dien-4-oate; 4-Hydroxy-2-oxohexanoic acid; Epiandrosterone; 2-Hydroxy-cis-hex-2,4-dienoate; 9alpha-Hydroxyandrosta-1,4-diene-3,17-dione; 3-Hydroxy-9,10-secoandrosta-1,3,5(10)-triene-9,17-dione; Androsta-1,4-diene-3,17-dione; 3-[(3aS,4S,7aS)-7a-Methyl-1,5-dioxo-octahydro-1H-inden-4-yl]propanoate; 5-Androstene-3,17-dione; 3-[(3aS,4S,7aS)-7a-Methyl-1,5-dioxo-octahydro-1H-inden-4-yl]propanoyl-CoA; (25R)-3-Oxocholest-4-en-26-oate; (25S)-3-Oxocholest-4-en-26-oyl-CoA; Delta4-Dafachronic acid; 3-Oxochol-4-en-24-oyl-CoA; 3-[(3aS,4S,5R,7aS)-5-Hydroxy-7a-methyl-1-oxooctahydro-1H-inden-4-yl]propanoyl-CoA; (2E)-3-[(3aS,4S,5R,7aS)-5-Hydroxy-7a-methyl-1-oxooctahydro-1H-inden-4-yl]prop-2-enoyl-CoA; 3-[(3aS,4S,5R,7aS)-5-Hydroxy-7a-methyl-1-oxooctahydro-1H-inden-4-yl]-3-hydroxypropanoyl-CoA; 3-[(3aS,4S,5R,7aS)-5-Hydroxy-7a-methyl-1-oxooctahydro-1H-inden-4-yl]-3-oxopropanoyl-CoA; (3aS,4S,5R,7aS)-5-Hydroxy-7a-methyl-1-oxooctahydro-1H-indene-4-carboxyl-CoA; (7aS)-7a-Methyl-1,5-dioxo-2,3,5,6,7,7a-hexahydro-1H-indene-4-carboxyl-CoA; 3-Oxocholest-4,24-dien-26-oyl-CoA; (25R)-3-Oxocholest-4-en-26-oyl-CoA; 24-Hydroxy-3-oxocholest-4-en-26-oyl-CoA; 3,24-Dioxocholest-4-en-26-oyl-CoA; 3-Oxochol-4,22-dien-24-oyl-CoA; (22S)-Hydroxy-3-oxochol-4-en-24-oyl-CoA; 3,22-Dioxochol-4-en-24-oyl-CoA; 3-Oxopregnene-20-carboxyl-CoA; 3-Oxo-4,17-pregnadiene-20-carboxyl-CoA; 17-Hydroxy-3-oxo-4-pregnene-20-carboxyl-CoA; (3R)-2-(2-carboxyethyl)-3-methyl-6-oxocyclohex-1-ene-1-carboxyl-CoA; 9-Carboxy-6-methyl-3,7-dioxononanoyl-CoA; 7-Carboxy-4-methyl-5-oxoheptanoyl-CoA; (2E)-7-Carboxy-4-methyl-5-oxohept-2-enoyl-CoA; 7-Carboxy-3-hydroxy-4-methyl-5-oxoheptanoyl-CoA; 7-Carboxy-4-methyl-3,5-dioxoheptanoyl-CoA; 5-Carboxy-2-methyl-3-oxopentanoyl-CoA

[Related pathways]
* Glycolysis / Gluconeogenesis; Citrate cycle (TCA cycle); Steroid biosynthesis; Propanoate metabolism
